Iron-sulfur cluster biosynthesis in Methanosarcina flavescens

Class: Cofactor biosynthesis. Proteins placed by automatic annotation (unreviewed entries).

Member: cysteine desulfurase (EC 2.8.1.7). Genes: nifS (AOB57_001760, A0A660HPW0)
  (sulfur carrier)-H + L-cysteine = (sulfur carrier)-SH + L-alanine [RHEA:43892]
